(R)-mevalonate degradation in Labilithrix luteola

Class: Metabolic intermediate metabolism. Proteins placed by automatic annotation (unreviewed entries).

Sub-pathway: (S)-3-hydroxy-3-methylglutaryl-CoA from (R)-mevalonate
Step 1 of 1: hydroxymethylglutaryl-CoA reductase (EC 1.1.1.88). Genes: AKJ09_08298 (A0A0K1Q8A2)
  (R)-mevalonate + 2 NAD(+) + CoA = (3S)-3-hydroxy-3-methylglutaryl-CoA + 2 NADH + 2 H(+) [RHEA:14833]
